Pathway: Sulfur metabolism - Caldimonas thermodepolymerans
KEGG pathway sthm00920
Organism: Caldimonas thermodepolymerans (Prokaryotes > Bacteria > Betaproteobacteria > Caldimonas)
The steps and any description are KEGG's general ones. This genome's genes are matched to them by orthology.
Class: Metabolism > Energy metabolism

Dimethylsulfoniopropionate (DMSP) degradation, demethylation pathway, DMSP => methanethiol (module M00990, partly present)
1. S,S-Dimethyl-beta-propiothetin => 3-(Methylthio)propanoate. Reaction R10333. No gene is listed for this step.
2. 3-(Methylthio)propanoate => 3-(Methylthio)propanoyl-CoA. ATP + 3-(Methylthio)propanoate + CoA <=> AMP + Diphosphate + 3-(Methylthio)propanoyl-CoA (R10820, EC 6.2.1.44). Catalysed by 3-(methylthio)propionyl---CoA ligase: IS481_09265.
3. 3-(Methylthio)propanoyl-CoA => 3-(Methylthio)acryloyl-CoA. 3-(Methylthio)propanoyl-CoA + Acceptor <=> 3-(Methylthio)acryloyl-CoA + Reduced acceptor (R11130, EC 1.3.99.41). Catalysed by 3-(methylsulfanyl)propanoyl-CoA dehydrogenase: IS481_10830, IS481_04265.
4. 3-(Methylthio)acryloyl-CoA => Methanethiol + Acetaldehyde. 3-(Methylthio)acryloyl-CoA + 2 H2O <=> Acetaldehyde + Methanethiol + CoA + CO2 (R10936, EC 4.2.1.155). Catalysed by (methylthio)acryloyl-CoA hydratase: IS481_04375, IS481_07635.

Further reactions
- Sulfate <=> Adenylyl sulfate. ATP + Sulfate <=> Diphosphate + Adenylyl sulfate (R00529, EC 2.7.7.4). Catalysed by sulfate adenylyltransferase subunit 1: IS481_07460; sulfate adenylyltransferase subunit 2: cysD (IS481_07465).
- 3'-Phosphoadenylyl sulfate => Sulfite. Thioredoxin + 3'-Phosphoadenylyl sulfate <=> Thioredoxin disulfide + Sulfite + Adenosine 3',5'-bisphosphate (R02021, EC 1.8.4.8). Catalysed by phosphoadenosine phosphosulfate reductase: IS481_07470.
- Sulfite <=> Hydrogen sulfide. Hydrogen sulfide + 3 NADP+ + 3 H2O <=> Sulfite + 3 NADPH + 3 H+ (R00858, EC 1.8.1.2). Catalysed by sulfite reductase (NADPH) hemoprotein beta-component: IS481_07480.
- L-Serine => O-Acetyl-L-serine. L-Serine + Acetyl-CoA <=> O-Acetyl-L-serine + CoA (R00586, EC 2.3.1.30). Catalysed by serine O-acetyltransferase: cysE (IS481_06980), cysE (IS481_12305).
- Thiosulfate => Sulfate. Thiosulfate + 5 H2O + 8 Ferricytochrome c <=> 2 Sulfate + 8 Ferrocytochrome c + 10 H+ (R10151). Catalysed by sulfur-oxidizing protein SoxY: soxY (IS481_10030); sulfur-oxidizing protein SoxZ: soxZ (IS481_10025).
- Hydrogen sulfide => Sulfur. Hydrogen sulfide + 2 Ferricytochrome c <=> Sulfur + 2 Ferrocytochrome c + 2 H+ (R09499, EC 1.8.2.3). Catalysed by sulfide dehydrogenase [flavocytochrome c] flavoprotein chain: IS481_02045; cytochrome subunit of sulfide dehydrogenase: IS481_02040.
- Sulfite => Sulfate. Sulfite + Oxygen + H2O <=> Sulfate + Hydrogen peroxide (R00533, EC 1.8.3.1). Catalysed by sulfite oxidase: IS481_09160.
- O-Succinyl-L-homoserine + Hydrogen sulfide => Succinate + L-Homocysteine. O-Succinyl-L-homoserine + Hydrogen sulfide <=> L-Homocysteine + Succinate (R01288, EC 2.5.1.-). Catalysed by O-succinylhomoserine sulfhydrylase: IS481_11740.
- Hydrogen sulfide => Polysulfide. n Hydrogen sulfide + n Quinone <=> Polysulfide + n Hydroquinone (R10152, EC 1.8.5.4). Catalysed by sulfide:quinone oxidoreductase: IS481_09505.
- Thiosulfate => Sulfite. Thiosulfate + Cyanide ion <=> Sulfite + Thiocyanate (R01931, EC 2.8.1.1). Catalysed by thiosulfate/3-mercaptopyruvate sulfurtransferase: IS481_12975.
- L-Homoserine => O-Succinyl-L-homoserine. Succinyl-CoA + L-Homoserine <=> CoA + O-Succinyl-L-homoserine (R01777, EC 2.3.1.46). Catalysed by homoserine O-acetyltransferase/O-succinyltransferase: IS481_00580.
- Alkanesulfonate => Sulfite. Alkanesulfonate + Reduced FMN + Oxygen <=> Aldehyde + FMN + Sulfite + H2O (R07210, EC 1.14.14.5). Catalysed by FMN reductase: msuE (IS481_14250); alkanesulfonate monooxygenase: ssuD (IS481_04115).
- Methanesulfonic acid => Sulfite. Methanesulfonic acid + Reduced FMN + Oxygen <=> FMN + Sulfite + H2O + Formaldehyde (R10206, EC 1.14.14.34, 1.14.14.5). Catalysed by FMN reductase: msuE; alkanesulfonate monooxygenase: ssuD.

Other genes on the map
- IS481_04155: sulfate ABC transporter substrate-binding protein [K02048]
- IS481_04150: sulfate ABC transporter substrate-binding protein [K23163]
- cysT (IS481_04160): sulfate ABC transporter permease subunit CysT [K02046]
- cysW (IS481_04165): sulfate ABC transporter permease subunit CysW [K02047]
- IS481_04170: sulfate ABC transporter ATP-binding protein [K02045; EC 7.3.2.3]
- IS481_04105: sulfonate ABC transporter substrate-binding protein [K15553]
- IS481_04110: sulfonate ABC transporter substrate-binding protein [K15553]
- IS481_17875: ABC transporter substrate-binding protein [K15553]
- IS481_14260: ABC transporter substrate-binding protein [K15553]
- ssuC (IS481_04125): aliphatic sulfonate ABC transporter permease SsuC [K15554]
- IS481_17865: ABC transporter permease [K15554]
- IS481_04130: ATP-binding cassette domain-containing protein [K15555; EC 7.6.2.14]
- IS481_14265: ABC transporter ATP-binding protein [K15555; EC 7.6.2.14]
- IS481_17870: ABC transporter ATP-binding protein [K15555; EC 7.6.2.14]

Modules complete in this genome
- Sulfide oxidation, sulfide => sulfur (M00985)
